Organism: Salvia hispanica

Inferred computationally, by protein orthology, from the curated rice pathway; names of forms and residue numbers follow that pathway's proteins.

Steps (the source gives no order; links and order are inferred where one step's product is used by another):

Step 1. transport of OsEGT2 from cytosol to nucleus
Reaction: Homologues of OsEGT2 [cytosol] -> Homologues of OsEGT2 [nucleoplasm]
Where:
  Homologues of OsEGT2 = any of g35261, g42107
Next: step 4, step 5, step 2

Step 2. Oligomerization of OsEGT2
Reaction: 8 Homologues of OsEGT2 -> EGT2TF complex
Compartment: nucleoplasm
Where:
  EGT2TF complex = complex of 8 Homologues of OsEGT2
Next: step 3

Step 3. Expression of OsDOS
Outputs: OsDOS (g10215)
Compartment: nucleoplasm
Negative regulators: EGT2TF complex

Step 4. Interaction between OsEGT2 and OsGXM
Reaction: Homologues of OsEGT2 + Homologues of OsGXM -> OsEGT2-OsGXM
Compartment: nucleoplasm
Where:
  Homologues of OsGXM = any of g37497, g9489, g23704, g48742
  OsEGT2-OsGXM = complex of Homologues of OsEGT2, Homologues of OsGXM

Step 5. Interaction between OsEGT2 and OsOMT in nucleoplasm
Reaction: Homologues of OsEGT2 + Homologues of OsOMT -> OsEGT2-OsOMT
Compartment: nucleoplasm
Where:
  Homologues of OsOMT = any of OsOMT (g16836), OsOMT (g28637)
  OsEGT2-OsOMT = complex of Homologues of OsOMT, Homologues of OsEGT2

Step 6. Interaction between OsEGT2 and OsOMT
Reaction: Homologues of OsEGT2 + Homologues of OsOMT -> OsEGT2-OsOMT
Compartment: cytosol

Step 7. phosphorylation of OsEGT2
Reaction: Homologues of OsEGT2 + ATP -> ADP + Homologues of OsEGT2-Phosphorylated + H+
Compartment: cytosol
Catalysed by: Homologues of CPK3 [plasma membrane], obsolete calcium-dependent protein kinase activity
Where:
  Homologues of OsEGT2-Phosphorylated = any of phospho-g35261, phospho-g42107
  phospho-g35261: with O-phospho-L-serine
  phospho-g42107: with O-phospho-L-serine
  Homologues of CPK3 = any of CPK3 (g6396), CPK3 (g8561)

Step 8. Expression of OsEGT1
Outputs: Homologues of OsEGT1
Compartment: nucleoplasm
Where:
  Homologues of OsEGT1 = any of OsEGT1 (g14602), OsEGT1 (g23805)

Genes (sub-pathways included) (22): g10215, g11728, g12258, g14602, g15698, g16836, g23704, g23805, g24064, g28637, g29284, g35261, g37497, g42107, g44098, g47288, g48742, g6396, g7810, g8561, g9489, g9766
Oryza sativa Japonica Group genes: RBOHE, RBOHF

Name of the pathway: Root angle formation: elongation and curvature response
Plant Reactome R-SHI-9916190; GO: gravitropism (GO:0009630)

Part of: Root gravitropism
Sub-pathways:
- Reactive oxygen species (ROS) homeostasis